Fatty Acid Degradation in Sagittula stellata E 37
Subsystem of EMBL GEMs Sagittula stellata E 37, a genome-scale metabolic model of Sagittula stellata E 37. It holds 3 reactions and 4 genes.
The model file names no subsystems; reactions are grouped by the subsystem or pathway that their identifiers have in BiGG, VMH, KEGG or MetaCyc, so a group may be only a fragment of its pathway.

- Crotonoyl-CoA + H+ + NADH => Butanoyl-CoA + NAD+ in the cytosol. Acyl-CoA dehydrogenase (butanoyl-CoA) (EC 1.3.99.2), encoded by WP_005859270.1 or WP_005861977.1.
- H+ + Trans-Hex-2-enoyl-CoA + NADH => Hexanoyl-CoA (n-C6:0CoA) + NAD+ in the cytosol. Acyl-CoA dehydrogenase (hexanoyl-CoA) (EC 1.3.1.44), encoded by WP_005859270.1 or WP_005861977.1 or WP_040604683.1.
- ATP + CoA + Tetradecanoate (n-C14:0) => AMP + Diphosphate + Tetradecanoyl-CoA (n-C14:0CoA) in the cytosol. Fatty acid  CoA ligase  tetradecanoate, encoded by WP_005858701.1.

Genes: WP_005859270.1, WP_005861977.1, WP_040604683.1, WP_005858701.1